A KEGG organism pathway
Organism: Leishmania martiniquensis (Eukaryotes > Protists > Euglenozoa > Kinetoplasts)
The steps and any description are KEGG's general ones. This genome's genes are matched to them by orthology.

## Reactions
- Imidazole-4-acetaldehyde => Imidazole-4-acetate. Imidazole-4-acetaldehyde + NAD+ + H2O <=> Imidazole-4-acetate + NADH + H+ (R04065, EC 1.2.1.3). Catalysed by aldehyde dehydrogenase (NAD+): LSCM1_05316 (92515299).
- Carnosine => beta-Alanyl-N(pi)-methyl-L-histidine. S-Adenosyl-L-methionine + Carnosine <=> S-Adenosyl-L-homocysteine + beta-Alanyl-N(pi)-methyl-L-histidine (R02144, EC 2.1.1.22). Catalysed by carnosine N-methyltransferase: LSCM1_02159 (92512258).

This pathway is Histidine metabolism - Leishmania martiniquensis.
KEGG pathway lmat00340
Class: Metabolism > Amino acid metabolism
